One subsystem of AGORA2 Catonella morbi ATCC 51271, a genome-scale metabolic model of Catonella morbi ATCC 51271, version 2.01: 3 reactions and 5 genes.

- NAD+ + Prephenate -> 3-(4-hydroxyphenyl)pyruvate + CO2 + NADH in the cytosol. prephenate dehydrogenase (EC 1.3.1.12), encoded by GCWU000282_RS01545.
- 2-Oxoglutarate + L-tyrosine <-> 3-(4-hydroxyphenyl)pyruvate + L-glutamate in the cytosol. Tyrosine Transaminase (EC 2.6.1.1, 2.6.1.5, 2.6.1.57, 2.6.1.9), encoded by (GCWU000282_RS09485 or GCWU000282_RS06170 or GCWU000282_RS05515) or GCWU000282_RS05515 or (unknown gene and GCWU000282_RS04700).
- NADP+ + Prephenate -> 3-(4-hydroxyphenyl)pyruvate + CO2 + NADPH in the cytosol. PrephenateNADP+ oxidoreductase(decarboxylating) (EC 1.3.1.13), encoded by GCWU000282_RS01545.

Subsystem: Tyrosine metabolism